Organism: Trifolium pratense
Source: MapMan bin assignment (PLAZA 5.0)

Genes assigned to this bin (2):
- TPR.G17142
- TPR.G25755

MapMan bin: RNA processing > RNA modification > tRNA methylation > tRNA guanosine-methyltransferase (TRM3)
Identifier: 16.5.7.8
Parent bin: RNA processing > RNA modification > tRNA methylation
